Organism: Saccharomyces cerevisiae

Inferred computationally, by protein orthology, from the curated human pathway; names of forms and residue numbers follow that pathway's proteins.

Steps, following the curated links (steps without a link are placed after those that make their inputs):

Reaction 1: ATM binds PEX5
Reaction: PEX5 + Homologues of ATM -> ATM:PEX5
Compartment: cytosol
Where:
  Homologues of ATM = any of TEL1, MEC1
  ATM:PEX5 = complex of PEX5, Homologues of ATM
References, PMID: 26344566, 27068951
Leads to: step 2

Reaction 2: ATM:PEX5 translocates from cytosol to peroxisomal membrane
Reaction: ATM:PEX5 [cytosol] -> ATM:PEX5 [peroxisomal membrane]
References, PMID: 26344566
Leads to: step 3

Reaction 3: ATM:PEX5 binds ATM
Reaction: Homologues of ATM [peroxisomal matrix] + ATM:PEX5 [peroxisomal membrane] -> ATM dimer:PEX5 [peroxisomal membrane]
Activators (+): ROS [cytosol]
Where:
  ATM dimer:PEX5 = complex of Homologues of ATM, ATM:PEX5
  ROS = reactive oxygen species
References, PMID: 20966255
Leads to: step 4

Reaction 4: ATM dimer:PEX5 phosphorylates PEX5
Reaction: ATM dimer:PEX5 -> ATM dimer:p-PEX5
Compartment: peroxisomal membrane
Where:
  ATM dimer:p-PEX5 = complex of Homologues of ATM, ATM:p-PEX5
  ATM:p-PEX5 = complex of Homologues of ATM, p-PEX5
  p-PEX5: with O-phospho-L-serine at 141
References, PMID: 26344566

Reaction 5: USP30 binds ATM dimer:Ub-p-PEX5
Reaction: ATM dimer:Ub-p-PEX5 + UBP1 -> ATM dimer:Ub-p-PEX5:USP30
Compartment: peroxisomal membrane
Where:
  ATM dimer:Ub-p-PEX5 = complex of Homologues of ATM, ATM:Ub-p-PEX5
  ATM:Ub-p-PEX5 = complex of Homologues of ATM, phospho-PEX5
  phospho-PEX5: with O-phospho-L-serine at 141, ubiquitinylated lysine at 209
  ATM dimer:Ub-p-PEX5:USP30 = complex of ATM dimer:Ub-p-PEX5, UBP1
References, PMID: 31356149, 31131315, 30700497

Members (4): MEC1, PEX5, TEL1, UBP1

Name of the pathway: Pexophagy
Reactome R-SCE-9664873; GO: pexophagy (GO:0000425)

Parent pathway: Selective autophagy

References, PMID: 27068951